IMP biosynthesis via de novo pathway in Flavobacterium beibuense

Class: Purine metabolism. Proteins placed by automatic annotation (unreviewed entries).

Sub-pathway: IMP from 5-formamido-1-(5-phospho-D-ribosyl)imidazole-4-carboxamide
Step 1 of 1: IMP cyclohydrolase (EC 3.5.4.10); phosphoribosylaminoimidazolecarboxamide formyltransferase (EC 2.1.2.3). Genes: purH (NU09_1736, A0A444WC55)
  IMP + H2O = 5-formamido-1-(5-phospho-D-ribosyl)imidazole-4-carboxamide [RHEA:18445]
  (6R)-10-formyltetrahydrofolate + 5-amino-1-(5-phospho-beta-D-ribosyl)imidazole-4-carboxamide = 5-formamido-1-(5-phospho-D-ribosyl)imidazole-4-carboxamide + (6S)-5,6,7,8-tetrahydrofolate [RHEA:22192]

Sub-pathway: N(1)-(5-phospho-D-ribosyl)glycinamide from 5-phospho-alpha-D-ribose 1-diphosphate
Step 2 of 2: phosphoribosylamine--glycine ligase (EC 6.3.4.13). Genes: purD (NU09_1416, A0A444WDJ3)
  5-phospho-beta-D-ribosylamine + glycine + ATP = N(1)-(5-phospho-beta-D-ribosyl)glycinamide + ADP + phosphate + H(+) [RHEA:17453]

Sub-pathway: N(2)-formyl-N(1)-(5-phospho-D-ribosyl)glycinamide from N(1)-(5-phospho-D-ribosyl)glycinamide (10-formyl THF route)
Step 1 of 1: phosphoribosylglycinamide formyltransferase 1 (EC 2.1.2.2). Genes: purN (NU09_2897, A0A444W6W4)
  N(1)-(5-phospho-beta-D-ribosyl)glycinamide + (6R)-10-formyltetrahydrofolate = N(2)-formyl-N(1)-(5-phospho-beta-D-ribosyl)glycinamide + (6S)-5,6,7,8-tetrahydrofolate + H(+) [RHEA:15053]

Sub-pathway: N(2)-formyl-N(1)-(5-phospho-D-ribosyl)glycinamide from N(1)-(5-phospho-D-ribosyl)glycinamide (formate route)
Step 1 of 1: phosphoribosylglycinamide formyltransferase 2 (EC 6.3.1.21). Genes: purT (NU09_3234, A0A444W5Q0)
  N(1)-(5-phospho-beta-D-ribosyl)glycinamide + formate + ATP = N(2)-formyl-N(1)-(5-phospho-beta-D-ribosyl)glycinamide + ADP + phosphate + H(+) [RHEA:24829]

Sub-pathway: 5-amino-1-(5-phospho-D-ribosyl)imidazole from N(2)-formyl-N(1)-(5-phospho-D-ribosyl)glycinamide
Step 1 of 2: phosphoribosylformylglycinamidine synthase (EC 6.3.5.3). Genes: purL (NU09_1106, A0A444WFE6)
  N(2)-formyl-N(1)-(5-phospho-beta-D-ribosyl)glycinamide + L-glutamine + ATP + H2O = 2-formamido-N(1)-(5-O-phospho-beta-D-ribosyl)acetamidine + L-glutamate + ADP + phosphate + H(+) [RHEA:17129]
Step 2 of 2: phosphoribosylformylglycinamidine cyclo-ligase (EC 6.3.3.1). Genes: NU09_1804 (A0A444W9Y0)
  2-formamido-N(1)-(5-O-phospho-beta-D-ribosyl)acetamidine + ATP = 5-amino-1-(5-phospho-beta-D-ribosyl)imidazole + ADP + phosphate + H(+) [RHEA:23032]

Sub-pathway: 5-amino-1-(5-phospho-D-ribosyl)imidazole-4-carboxylate from 5-amino-1-(5-phospho-D-ribosyl)imidazole (N5-CAIR route)
Step 1 of 2: 5-(carboxyamino)imidazole ribonucleotide synthase (EC 6.3.4.18). Genes: purK (NU09_0084, A0A444WIH9)
  5-amino-1-(5-phospho-beta-D-ribosyl)imidazole + hydrogencarbonate + ATP = 5-carboxyamino-1-(5-phospho-D-ribosyl)imidazole + ADP + phosphate + 2 H(+) [RHEA:19317]
Step 2 of 2: 5-(carboxyamino)imidazole ribonucleotide mutase (EC 5.4.99.18). Genes: purE (NU09_0083, A0A444WI14)
  5-carboxyamino-1-(5-phospho-D-ribosyl)imidazole + H(+) = 5-amino-1-(5-phospho-D-ribosyl)imidazole-4-carboxylate [RHEA:13193]

Sub-pathway: 5-amino-1-(5-phospho-D-ribosyl)imidazole-4-carboxamide from 5-amino-1-(5-phospho-D-ribosyl)imidazole-4-carboxylate
Step 1 of 2: phosphoribosylaminoimidazolesuccinocarboxamide synthase (EC 6.3.2.6). Genes: purC (NU09_0490, A0A444WGH4)
  5-amino-1-(5-phospho-D-ribosyl)imidazole-4-carboxylate + L-aspartate + ATP = (2S)-2-[5-amino-1-(5-phospho-beta-D-ribosyl)imidazole-4-carboxamido]succinate + ADP + phosphate + 2 H(+) [RHEA:22628]
Step 2 of 2: adenylosuccinate lyase (EC 4.3.2.2). Genes: NU09_2014 (A0A444WAS9)
  (2S)-2-[5-amino-1-(5-phospho-beta-D-ribosyl)imidazole-4-carboxamido]succinate = 5-amino-1-(5-phospho-beta-D-ribosyl)imidazole-4-carboxamide + fumarate [RHEA:23920]
  N(6)-(1,2-dicarboxyethyl)-AMP = fumarate + AMP [RHEA:16853]
